Riboflavin biosynthesis in Mucilaginibacter yixingensis

Class: Cofactor biosynthesis. Proteins placed by automatic annotation (unreviewed entries).

Sub-pathway: 2-hydroxy-3-oxobutyl phosphate from D-ribulose 5-phosphate
Step 1 of 1: 3,4-dihydroxy-2-butanone-4-phosphate synthase (EC 4.1.99.12); GTP cyclohydrolase II (EC 3.5.4.25). Genes: ribBA (C8P68_1018, A0A2T5JEC6)
  D-ribulose 5-phosphate = (2S)-2-hydroxy-3-oxobutyl phosphate + formate + H(+) [RHEA:18457]
  GTP + 4 H2O = 2,5-diamino-6-hydroxy-4-(5-phosphoribosylamino)-pyrimidine + formate + 2 phosphate + 3 H(+) [RHEA:23704]

Sub-pathway: 5-amino-6-(D-ribitylamino)uracil from GTP
Step 2 of 4: diaminohydroxyphosphoribosylaminopyrimidine deaminase (EC 3.5.4.26); 5-amino-6-(5-phosphoribosylamino)uracil reductase (EC 1.1.1.193). Genes: C8P68_104430 (A0A2T5JA43)
  2,5-diamino-6-hydroxy-4-(5-phosphoribosylamino)-pyrimidine + H2O + H(+) = 5-amino-6-(5-phospho-D-ribosylamino)uracil + NH4(+) [RHEA:21868]
  5-amino-6-(5-phospho-D-ribitylamino)uracil + NADP(+) = 5-amino-6-(5-phospho-D-ribosylamino)uracil + NADPH + H(+) [RHEA:17845]

Sub-pathway: riboflavin from 2-hydroxy-3-oxobutyl phosphate and 5-amino-6-(D-ribitylamino)uracil
Step 1 of 2: 6,7-dimethyl-8-ribityllumazine synthase (EC 2.5.1.78). Genes: ribH (C8P68_11156, A0A2T5J4U4)
  (2S)-2-hydroxy-3-oxobutyl phosphate + 5-amino-6-(D-ribitylamino)uracil = 6,7-dimethyl-8-(1-D-ribityl)lumazine + phosphate + 2 H2O + H(+) [RHEA:26152]
